# Meiosis - yeast - Vairimorpha necatrix
KEGG pathway vnx04113
Organism: Vairimorpha necatrix (Eukaryotes > Fungi > Fungi incertae sedis > Microsporidia)
Derived from the reference map by orthology, which does not show that the pathway is active here.
Only part of this genome's gene assignments is listed here.
Class: Cellular Processes > Cell growth and death

During meiosis, a single round of DNA replication is followed by two rounds of chromosome segregation, called meiosis I and meiosis II. At meiosis I, one pair of sister chromatids recombines with, then segregates from, its homologous pair, while the sister chromatids segregate from each other at meoisis II. In yeast, the switch to enter growth phase or meiosis phase is controlled by nutritional signals. At the onset of meiosis, nutritional signaling pathways converge on transcriptional regulation of Ime1. Ime1 is a transcriptional activator to promote expression of early meiosis-specific genes required for pre-meiotic DNA replication and meiotic recombination. Two of the early meiosis-specific genes, a transcriptional activator, Ndt80, and a CDK2 homolog, Ime2, are required for the transcription of middle meiosis-specific genes, which includes B-type cyclin genes and genes involved in spore wall formation. Polo-like kinase Cdc5, whose expression is activated by Ndt80, is required for the critical step in meiotic progression. Cdc5 regulates sister-kinetochore co-orientation by promoting the localization of Mam1 and Lrs4, components of the co-orientation complex, to kinetochores. Cdc5 also phosphorylates the meiotic cohesin subunit Rec8, which is essential for its cleavage and removal by separase. Moreover, Cdc5 promotes the release of protein phosphatase Cdc14 from the nuclezus, which is required for anaphase I spindle disassembly and exit from meiosis I. The centromeric protein Sgo1 is a key regulator of meiotic chromosome segregation. Sgo1 with PP2A may protect pericentromeric but not arm cohesion of sister chromatids during meiosis I. Sgo1 then disappears at meiosis II to allow sister chromatids to separate.

Interactions and regulation (reference wiring, genes placed by orthology)
* Key: -> activation, -| inhibition, => induced expression, =| repressed expression, --- binding, -+- dissociation, ..> indirect effect, -/- lost interaction, ... state change.
* VNE69_07275 [CDC7] -> VNE69_05219 [MCM5]/VNE69_01340 [MCM7] (phosphorylation)

Genes
* VNE69_05219: minichromosome maintenance protein 5 (MCM5) [K02209; EC 5.6.2.3]
* VNE69_01340: DNA replication licensing factor MCM7 (MCM7) [K02210; EC 5.6.2.3]
* VNE69_07275: CDC7-like protein kinase [K02214; EC 2.7.11.1]
* VNE69_11126: WD40 repeat domain-containing protein [K03363]
* VNE69_06146: PLK serine/threonine-protein kinase [K06660; EC 2.7.11.21]
* VNE69_09153: DNA repair RAD51-like protein 2 [K10872]
